UDP-alpha-D-glucuronate biosynthesis in Micromonas commoda

Class: Nucleotide-sugar biosynthesis. Proteins placed by automatic annotation (unreviewed entries).

Sub-pathway: UDP-alpha-D-glucuronate from UDP-alpha-D-glucose
Step 1 of 1: UDP-glucose 6-dehydrogenase (EC 1.1.1.22). Genes: MICPUN_91087 (C1E8K3)
  UDP-alpha-D-glucose + 2 NAD(+) + H2O = UDP-alpha-D-glucuronate + 2 NADH + 3 H(+) [RHEA:23596]
